MapMan bin: Solute transport > carrier-mediated transport > CDF superfamily > CaCA family
Species: Brassica rapa
Database: MapMan bin assignment (PLAZA 5.0)
Identifier: 24.2.9.1
Parent bin: Solute transport > carrier-mediated transport > CDF superfamily
Child terms with annotated genes: Solute transport > carrier-mediated transport > CDF superfamily > CaCA family > cation antiporter (CAX) (8); Solute transport > carrier-mediated transport > CDF superfamily > CaCA family > cation:calcium cation exchanger (CCX) (7); Solute transport > carrier-mediated transport > CDF superfamily > CaCA family > magnesium cation:proton antiporter (MHX) (1); Solute transport > carrier-mediated transport > CDF superfamily > CaCA family > cation exchanger (NCL/EF-CAX) (6)

Solute transport > carrier-mediated transport > CDF superfamily > CaCA family > cation antiporter (CAX) (8):
BraA04t18393Z BraA05t19752Z BraA05t22430Z BraA03t13959Z BraA03t12966Z BraA01t04062Z BraA10t45404Z BraA08t32094Z

Solute transport > carrier-mediated transport > CDF superfamily > CaCA family > cation:calcium cation exchanger (CCX) (7):
- BraA02t05413Z
- BraA02t05415Z
- BraA05t22347Z
- BraA08t32173Z
- BraA09t41910Z
- BraA10t44223Z
- BraA10t44224Z

Solute transport > carrier-mediated transport > CDF superfamily > CaCA family > magnesium cation:proton antiporter (MHX) (1):
BraA05t19031Z

Solute transport > carrier-mediated transport > CDF superfamily > CaCA family > cation exchanger (NCL/EF-CAX) (6):
BraA03t11157Z, BraA04t18116Z, BraA05t20740Z, BraA06t23339Z, BraA08t32227Z, BraA09t39246Z
